Organism: Dyella jiangningensis. Proteins placed by automatic annotation (unreviewed entries).

Sub-pathway: (S)-dihydroorotate from bicarbonate
Step 1 of 3: carbamoyl-phosphate synthase (glutamine-hydrolyzing) (EC 6.3.5.5); glutaminase (EC 3.5.1.2). Genes: carA (CA260_12730, A0A328NYN4)
  hydrogencarbonate + L-glutamine + 2 ATP + H2O = carbamoyl phosphate + L-glutamate + 2 ADP + phosphate + 2 H(+) [RHEA:18633]
  L-glutamine + H2O = L-glutamate + NH4(+) [RHEA:15889]
Step 2 of 3: aspartate carbamoyltransferase (EC 2.1.3.2). Genes: pyrB (CA260_16215, A0A328P4E5)
  carbamoyl phosphate + L-aspartate = N-carbamoyl-L-aspartate + phosphate + H(+) [RHEA:20013]

Sub-pathway: orotate from (S)-dihydroorotate (quinone route)
Step 1 of 1: dihydroorotate dehydrogenase (quinone) (EC 1.3.5.2). Genes: pyrD (CA260_13675, A0A328NYD7)
  (S)-dihydroorotate + a quinone = orotate + a quinol [RHEA:30187]

Sub-pathway: UMP from orotate
Step 1 of 2: orotate phosphoribosyltransferase (EC 2.4.2.10). Genes: pyrE (CA260_00555, A0A328P7B0)
  orotidine 5'-phosphate + diphosphate = orotate + 5-phospho-alpha-D-ribose 1-diphosphate [RHEA:10380]
Step 2 of 2: orotidine-5'-phosphate decarboxylase (EC 4.1.1.23). Genes: pyrF (CA260_03930, A0A328P469)
  orotidine 5'-phosphate + H(+) = UMP + CO2 [RHEA:11596]

Pathway: UMP biosynthesis via de novo pathway (pyrimidine metabolism) in Dyella jiangningensis.
